L-phenylalanine biosynthesis in Bacillus methanolicus MGA3

Class: Amino-acid biosynthesis. Proteins placed by automatic annotation (unreviewed entries).

Sub-pathway: phenylpyruvate from prephenate
Step 1 of 1: prephenate dehydratase (EC 4.2.1.51). Genes: pheA (BMMGA3_12465, I3ECX5)
  prephenate + H(+) = 3-phenylpyruvate + CO2 + H2O [RHEA:21648]
